# Protein modification > glycosylation > N-linked glycosylation > complex N-glycan maturation > class-II glucosidase II heterodimer > subunit beta

Organism: Citrus clementina
Source: MapMan bin assignment (PLAZA 5.0)

Genes assigned to this bin (1):
- LOC18050486 (glucosidase 2 subunit beta)

Identifier: 18.1.1.6.2.2
Parent bin: Protein modification > glycosylation > N-linked glycosylation > complex N-glycan maturation > class-II glucosidase II heterodimer
